Tricarboxylic acid cycle in Halopseudomonas salegens

Class: Carbohydrate metabolism. Proteins placed by automatic annotation (unreviewed entries).

Sub-pathway: succinate from succinyl-CoA (ligase route)
Step 1 of 1: succinate--CoA ligase (ADP-forming) (EC 6.2.1.5); succinate--CoA ligase (GDP-forming) (EC 6.2.1.4). Genes: sucD (SAMN05216210_1729, A0A1H2FQJ6), sucC (SAMN05216210_1730, A0A1H2FQM2)
  succinate + ATP + CoA = succinyl-CoA + ADP + phosphate [RHEA:17661]
  GTP + succinate + CoA = succinyl-CoA + GDP + phosphate [RHEA:22120]

Sub-pathway: fumarate from succinate (eukaryal route)
Step 1 of 1: succinate dehydrogenase (EC 1.3.5.1). Genes: SAMN05216210_1735 (A0A1H2FQP2)
  a quinone + succinate = fumarate + a quinol [RHEA:40523]

Sub-pathway: (S)-malate from fumarate
Step 1 of 1: fumarate hydratase (EC 4.2.1.2). Genes: fumC (SAMN05216210_1878, A0A1H2FYE2)
  (S)-malate = fumarate + H2O [RHEA:12460]

Sub-pathway: oxaloacetate from (S)-malate (quinone route)
Step 1 of 1: malate dehydrogenase (quinone) (EC 1.1.5.4). Genes: mqo (SAMN05216210_0672, A0A1H2EFE8)
  (S)-malate + a quinone = a quinol + oxaloacetate [RHEA:46012]

Sub-pathway: isocitrate from oxaloacetate
Step 1 of 2: citrate synthase (unknown stereospecificity) (EC 2.3.3.16); citrate (Si)-synthase (EC 2.3.3.1). Genes: SAMN05216210_1738 (A0A1H2FQY8)
  oxaloacetate + acetyl-CoA + H2O = citrate + CoA + H(+) [RHEA:16845]
Step 1 of 2: citrate synthase (unknown stereospecificity) (EC 2.3.3.16); citrate (Si)-synthase (EC 2.3.3.1); 2-methylcitrate synthase (EC 2.3.3.5). Genes: SAMN05216210_1614 (A0A1H2FK03)
  oxaloacetate + acetyl-CoA + H2O = citrate + CoA + H(+) [RHEA:16845]
  propanoyl-CoA + oxaloacetate + H2O = (2S,3S)-2-methylcitrate + CoA + H(+) [RHEA:23780]
Step 2 of 2: aconitate hydratase (EC 4.2.1.3). Genes: SAMN05216210_1711 (A0A1H2FQK5)
  citrate = D-threo-isocitrate [RHEA:10336]
Step 2 of 2: aconitate hydratase (EC 4.2.1.3); 2-methylisocitrate dehydratase (EC 4.2.1.99). Genes: SAMN05216210_1441 (A0A1H2FBT6)
  citrate = D-threo-isocitrate [RHEA:10336]
  (2S,3R)-3-hydroxybutane-1,2,3-tricarboxylate = 2-methyl-cis-aconitate + H2O [RHEA:17941]

Not placed at a step:
Other members. Genes: SAMN05216210_1736 (A0A1H2FQQ0)
